# Histidine metabolism - Thalassoglobus polymorphus
KEGG pathway tpol00340
Organism: Thalassoglobus polymorphus (Prokaryotes > Bacteria > Planctomycetota > Thalassoglobus)
The steps and any description are KEGG's general ones. This genome's genes are matched to them by orthology.
Class: Metabolism > Amino acid metabolism

Histidine biosynthesis, PRPP => histidine (module M00026, partly present):
Step 1: 5-Phospho-alpha-D-ribose 1-diphosphate <=> 1-(5-Phospho-D-ribosyl)-ATP. 1-(5-Phospho-D-ribosyl)-ATP + Diphosphate <=> ATP + 5-Phospho-alpha-D-ribose 1-diphosphate (R01071, EC 2.4.2.17). Catalysed by ATP phosphoribosyltransferase: hisG (Mal48_47690).
Step 2: 1-(5-Phospho-D-ribosyl)-ATP => Phosphoribosyl-AMP. Reaction R04035. No gene is listed for this step.
Step 3: Phosphoribosyl-AMP => 5-(5-Phospho-D-ribosylaminoformimino)-1-(5-phosphoribosyl)-imidazole-4-carboxamide. Phosphoribosyl-AMP + H2O <=> 5-(5-Phospho-D-ribosylaminoformimino)-1-(5-phosphoribosyl)-imidazole-4-carboxamide (R04037, EC 3.5.4.19). Catalysed by phosphoribosyl-AMP cyclohydrolase: Mal48_47680.
Step 4: 5-(5-Phospho-D-ribosylaminoformimino)-1-(5-phosphoribosyl)-imidazole-4-carboxamide <=> N-(5'-Phospho-D-1'-ribulosylformimino)-5-amino-1-(5''-phospho-D-ribosyl)-4-imidazolecarboxamide (R04640, EC 5.3.1.16). Catalysed by phosphoribosylformimino-5-aminoimidazole carboxamide ribotide isomerase: hisA_1 (Mal48_26010), hisA_2 (Mal48_39800).
Step 5: N-(5'-Phospho-D-1'-ribulosylformimino)-5-amino-1-(5''-phospho-D-ribosyl)-4-imidazolecarboxamide => D-erythro-1-(Imidazol-4-yl)glycerol 3-phosphate. N-(5'-Phospho-D-1'-ribulosylformimino)-5-amino-1-(5''-phospho-D-ribosyl)-4-imidazolecarboxamide + L-Glutamine <=> D-erythro-1-(Imidazol-4-yl)glycerol 3-phosphate + 1-(5'-Phosphoribosyl)-5-amino-4-imidazolecarboxamide + L-Glutamate (R04558, EC 4.3.2.10). Catalysed by imidazole glycerol-phosphate synthase subunit HisF: hisF (Mal48_10100); imidazole glycerol-phosphate synthase subunit HisH: hisH1 (Mal48_27960).
Step 6: D-erythro-1-(Imidazol-4-yl)glycerol 3-phosphate => 3-(Imidazol-4-yl)-2-oxopropyl phosphate. D-erythro-1-(Imidazol-4-yl)glycerol 3-phosphate <=> 3-(Imidazol-4-yl)-2-oxopropyl phosphate + H2O (R03457, EC 4.2.1.19). Catalysed by imidazoleglycerol-phosphate dehydratase: hisB (Mal48_46090).
Step 7: 3-(Imidazol-4-yl)-2-oxopropyl phosphate <=> L-Histidinol phosphate. L-Histidinol phosphate + 2-Oxoglutarate <=> 3-(Imidazol-4-yl)-2-oxopropyl phosphate + L-Glutamate (R03243, EC 2.6.1.9). Catalysed by histidinol-phosphate aminotransferase: hisC (Mal48_08770).
Step 8: L-Histidinol phosphate => L-Histidinol. L-Histidinol phosphate + H2O <=> L-Histidinol + Orthophosphate (R03013, EC 3.1.3.15). Catalysed by histidinol-phosphatase: hisN (Mal48_18250).
Step 9: L-Histidinol => L-Histidinal. L-Histidinol + NAD+ <=> L-Histidinal + NADH + H+ (R03012, EC 1.1.1.23). Catalysed by histidinol dehydrogenase: hisD (Mal48_06110).
Step 10: L-Histidinal => L-Histidine. L-Histidinal + H2O + NAD+ <=> L-Histidine + NADH + H+ (R01163, EC 1.1.1.23). Catalysed by histidinol dehydrogenase: hisD.

Further reactions:
  L-Histidine => Hercynine. L-Histidine + 3 S-Adenosyl-L-methionine + H+ <=> Hercynine + 3 S-Adenosyl-L-homocysteine (R01169, EC 2.1.1.44). Catalysed by L-histidine Nalpha-methyltransferase: egtD (Mal48_09210).
  Imidazole-4-acetaldehyde => Imidazole-4-acetate. Imidazole-4-acetaldehyde + NAD+ + H2O <=> Imidazole-4-acetate + NADH + H+ (R04065, EC 1.2.1.3). Catalysed by aldehyde dehydrogenase (NAD+): betB (Mal48_13730).
